Purine biosynthesis in Immundisolibacter cernigliae TR3.2

Genome GCF_001697225.1 (Gammaproteobacteria); 17 of 20 orthologous groups present.

- PurF, Glutamine phosphoribosylpyrophosphate amidotransferase (COG0034; EC 2.4.2.14): PG2T_RS09235 (WP_068804453.1, 501 aa)
  5-phospho-beta-D-ribosylamine + L-glutamate + diphosphate = 5-phospho-alpha-D-ribose 1-diphosphate + L-glutamine + H2O
- PurD, Phosphoribosylamine-glycine ligase (COG0151; EC 6.3.4.13): PG2T_RS02910 (WP_068802749.1, 430 aa)
  5-phospho-beta-D-ribosylamine + glycine + ATP = N(1)-(5-phospho-beta-D-ribosyl)glycinamide + ADP + phosphate + H(+)
- PurN, Folate-dependent phosphoribosylglycinamide formyltransferase (COG0299; EC 2.1.2.2): PG2T_RS08445 (WP_068804197.1, 222 aa)
  N(1)-(5-phospho-beta-D-ribosyl)glycinamide + (6R)-10-formyltetrahydrofolate = N(2)-formyl-N(1)-(5-phospho-beta-D-ribosyl)glycinamide + (6S)-5,6,7,8-tetrahydrofolate + H(+)
- PurT, Formate-dependent phosphoribosylglycinamide formyltransferase (COG0027; EC 2.1.2.-): PG2T_RS00795 (WP_068802388.1, 398 aa)
- PurU, Formyltetrahydrofolate hydrolase (COG0788; EC 3.5.1.10): PG2T_RS02600 (WP_068802691.1, 285 aa)
  (6R)-10-formyltetrahydrofolate + H2O = (6S)-5,6,7,8-tetrahydrofolate + formate + H(+)
- PurL1, Phosphoribosylformylglycinamidine (FGAM) synthase, synthetase domain (COG0046; EC 6.3.5.3): PG2T_RS16510 (WP_202816364.1, 478 aa), PG2T_RS16755 (WP_236953347.1, 858 aa)
  N(2)-formyl-N(1)-(5-phospho-beta-D-ribosyl)glycinamide + L-glutamine + ATP + H2O = 2-formamido-N(1)-(5-O-phospho-beta-D-ribosyl)acetamidine + L-glutamate + ADP + phosphate + H(+)
- PurL2, Phosphoribosylformylglycinamidine (FGAM) synthase, glutamine amidotransferase domain (COG0047; EC 6.3.5.3): PG2T_RS16755 (WP_236953347.1, 858 aa)
  N(2)-formyl-N(1)-(5-phospho-beta-D-ribosyl)glycinamide + L-glutamine + ATP + H2O = 2-formamido-N(1)-(5-O-phospho-beta-D-ribosyl)acetamidine + L-glutamate + ADP + phosphate + H(+)
- PurM, Phosphoribosylaminoimidazole (AIR) synthetase (COG0150; EC 6.3.3.1): PG2T_RS08450 (WP_269465821.1, 355 aa)
  2-formamido-N(1)-(5-O-phospho-beta-D-ribosyl)acetamidine + ATP = 5-amino-1-(5-phospho-beta-D-ribosyl)imidazole + ADP + phosphate + H(+)
- PurK, Phosphoribosylaminoimidazole carboxylase (NCAIR synthetase) (COG0026; EC 6.3.4.18): PG2T_RS03005 (WP_068802765.1, 369 aa)
  5-amino-1-(5-phospho-beta-D-ribosyl)imidazole + hydrogencarbonate + ATP = 5-carboxyamino-1-(5-phospho-D-ribosyl)imidazole + ADP + phosphate + 2 H(+)
- PurE, Phosphoribosylcarboxyaminoimidazole (NCAIR) mutase (COG0041; EC 5.4.99.18): PG2T_RS03010 (WP_068802766.1, 167 aa)
  5-carboxyamino-1-(5-phospho-D-ribosyl)imidazole + H(+) = 5-amino-1-(5-phospho-D-ribosyl)imidazole-4-carboxylate
- PurC, Phosphoribosylaminoimidazole-succinocarboxamide (SAICAR) synthase (COG0152; EC 6.3.2.6): PG2T_RS14495 (WP_068807090.1, 242 aa)
  5-amino-1-(5-phospho-D-ribosyl)imidazole-4-carboxylate + L-aspartate + ATP = (2S)-2-[5-amino-1-(5-phospho-beta-D-ribosyl)imidazole-4-carboxamido]succinate + ADP + phosphate + 2 H(+)
- PurB, Adenylosuccinate lyase (COG0015; EC 4.3.2.2): PG2T_RS04455 (WP_068803013.1, 455 aa)
  (1) N(6)-(1,2-dicarboxyethyl)-AMP = fumarate + AMP. (2) (2S)-2-[5-amino-1-(5-phospho-beta-D-ribosyl)imidazole-4-carboxamido]succinate = 5-amino-1-(5-phospho-beta-D-ribosyl)imidazole-4-carboxamide + fumarate
- PurH, Phosphoribosylaminoimidazolecarboxamide formyltransferase (AICAR transformylase) (COG0138; EC 2.1.2.3): PG2T_RS02920 (WP_068802751.1, 519 aa)
  (6R)-10-formyltetrahydrofolate + 5-amino-1-(5-phospho-beta-D-ribosyl)imidazole-4-carboxamide = 5-formamido-1-(5-phospho-D-ribosyl)imidazole-4-carboxamide + (6S)-5,6,7,8-tetrahydrofolate
- PurA, Adenylosuccinate synthase (COG0104; EC 6.3.4.4): PG2T_RS07590 (WP_068803919.1, 427 aa)
  IMP + L-aspartate + GTP = N(6)-(1,2-dicarboxyethyl)-AMP + GDP + phosphate + 2 H(+)
- GuaB, IMP dehydrogenase/GMP reductase (COG0516; EC 1.1.1.205): PG2T_RS10310 (WP_068804921.1, 487 aa)
  IMP + NAD(+) + H2O = XMP + NADH + H(+)
- GuaA1, GMP synthase, glutamine amidotransferase domain (COG0518; EC 6.3.5.2): PG2T_RS07850 (WP_202816280.1, 233 aa), PG2T_RS10315 (WP_068804924.1, 524 aa)
  XMP + L-glutamine + ATP + H2O = GMP + L-glutamate + AMP + diphosphate + 2 H(+)
- GuaA2, GMP synthase, PP-ATPase domain/subunit (COG0519; EC 6.3.5.2): PG2T_RS10315 (WP_068804924.1, 524 aa)
  XMP + L-glutamine + ATP + H2O = GMP + L-glutamate + AMP + diphosphate + 2 H(+)
Not found in this genome: PurS (COG1828), PurP (COG1759), PurO (COG3363)
